Transferases: acyltransferases (EC 2.3) in the metabolic network seed_Seed93061_3 of Staphylococcus aureus (strain NCTC 8325 / PS 47)

- glutathione gamma-glutamylaminopeptidase (rxn00350): L-cysteinylglycine + L-glutamate <=> glutathione + H2O [cytoplasm]. Genes: peg.181. EC 2.3.2.2, 3.4.19.13
- (5-Glutamyl)-peptide:amino-acid 5-glutamyltransferase (rxn02791): 3-cyano-L-alanine + H(+) + L-glutamate <=> gamma-glutamyl-beta-cyanoalanine + H2O [cytoplasm]. Genes: peg.181. EC 2.3.2.2
- gamma-glutamyltranspeptidase family protein (rxn02792): 3-cyano-L-alanine + H(+) + L-glutamate => gamma-glutamyl-beta-aminopropiononitrile + CO2 + H2O [cytoplasm]. Genes: peg.181. EC 2.3.2.2
- myristoyl-glycerol-3-phosphate O-acyltransferase (rxn10203): tetradecanoyl-CoA + sn-glycerol 3-phosphate => CoA + 1-tetradecanoyl-sn-glycerol 3-phosphate [cytoplasm]. Genes: peg.1146 and peg.1290. EC 2.3.1.15
- acyl-CoA:sn-glycerol-3-phosphate 1-O-acyltransferase (rxn10204): octadecanoyl-CoA + sn-glycerol 3-phosphate => CoA + 1-octadecanoyl-sn-glycero-3-phosphate [cytoplasm]. Genes: peg.1146 and peg.1290. EC 2.3.1.15
- 2-methylbutanoyl-CoA:[acyl-carrier-protein] transferase (rxn05358): CoA + 2-methylbutyryl-ACP <=> (2S)-2-methylbutanoyl-CoA + ACP [cytoplasm]. Genes: peg.1147. EC 2.3.1.0
- 4-methyl-3-oxo-hexanoyl-ACP:malonyl-[acyl-carrier-protein] C-acyltransferase (decarboxylating) (rxn05359): Malonyl-acyl-carrierprotein- + 2-methylbutyryl-ACP => 4-methyl-3-oxo-hexanoyl-ACP + CO2 + ACP [cytoplasm]. Genes: peg.886 and peg.887. EC 2.3.1.0
- 4-methyl-hexanoyl-ACP:malonyl-[acyl-carrier-protein] C-acyltransferase (decarboxylating) (rxn05363): Malonyl-acyl-carrierprotein- + 4-methyl-hexanoyl-ACP => 6-methyl-3-oxo-octanoyl-ACP + CO2 + ACP [cytoplasm]. Genes: peg.886 and peg.887. EC 2.3.1.0
- 6-methyl-octanoyl-ACP:malonyl-[acyl-carrier-protein] C-acyltransferase (decarboxylating) (rxn05367): Malonyl-acyl-carrierprotein- + 6-methyl-octanoyl-ACP => 8-methyl-3-oxo-decanoyl-ACP + CO2 + ACP [cytoplasm]. Genes: peg.886 and peg.887. EC 2.3.1.0
- 8-methyl-decanoyl-ACP:malonyl-[acyl-carrier-protein] C-acyltransferase (decarboxylating) (rxn05371): Malonyl-acyl-carrierprotein- + 8-methyl-decanoyl-ACP => CO2 + ACP + 10-methyl-3-oxo-dodecanoyl-ACP [cytoplasm]. Genes: peg.886 and peg.887. EC 2.3.1.0
- 10-methyl-dodecanoyl-ACP:malonyl-[acyl-carrier-protein] C-acyltransferase (decarboxylating) (rxn05375): Malonyl-acyl-carrierprotein- + 10-methyl-dodecanoyl-ACP => CO2 + ACP + 12-methyl-3-oxo-tetra-decanoyl-ACP [cytoplasm]. Genes: peg.886 and peg.887. EC 2.3.1.0
- 12-methyl-tetra-decanoyl-ACP:malonyl-[acyl-carrier-protein] C-acyltransferase (decarboxylating) (rxn05379): 12-methyl-tetra-decanoyl-ACP + Malonyl-acyl-carrierprotein- => CO2 + ACP + 14-methyl-3-oxo-hexa-decanoyl-ACP [cytoplasm]. Genes: peg.886 and peg.887. EC 2.3.1.0
- 3-methylbutanoyl-CoA:[acyl-carrier-protein] transferase (rxn05383): 3-methylbutanoyl-CoA + ACP <=> isovaleryl-ACP + CoA [cytoplasm]. Genes: peg.1147. EC 2.3.1.0
- 3-methylbutanoyl-ACP:malonyl-[acyl-carrier-protein] C-acyltransferase (decarboxylating) (rxn05384): isovaleryl-ACP + Malonyl-acyl-carrierprotein- => 5-methyl-3-oxo-hexanoyl-ACP + CO2 + ACP [cytoplasm]. Genes: peg.886 and peg.887. EC 2.3.1.0
- 5-methyl-hexanoyl-ACP:malonyl-[acyl-carrier-protein] C-acyltransferase (decarboxylating) (rxn05388): Malonyl-acyl-carrierprotein- + 5-methyl-hexanoyl-ACP => 7-methyl-3-oxo-octanoyl-ACP + CO2 + ACP [cytoplasm]. Genes: peg.886 and peg.887. EC 2.3.1.0
- 7-methyl-octanoyl-ACP:malonyl-[acyl-carrier-protein] C-acyltransferase (decarboxylating) (rxn05392): Malonyl-acyl-carrierprotein- + 7-methyl-octanoyl-ACP => 9-methyl-3-oxo-decanoyl-ACP + CO2 + ACP [cytoplasm]. Genes: peg.886 and peg.887. EC 2.3.1.0
- 9-methyl-decanoyl-ACP:malonyl-[acyl-carrier-protein] C-acyltransferase (decarboxylating) (rxn05396): Malonyl-acyl-carrierprotein- + 9-methyl-decanoyl-ACP => CO2 + ACP + 11-methyl-3-oxo-dodecanoyl-ACP [cytoplasm]. Genes: peg.886 and peg.887. EC 2.3.1.0
- 11-methyl-dodecanoyl-ACP:malonyl-[acyl-carrier-protein] C-acyltransferase (decarboxylating) (rxn05400): Malonyl-acyl-carrierprotein- + 11-methyl-dodecanoyl-ACP => CO2 + ACP + 13-methyl-3-oxo-tetra-decanoyl-ACP [cytoplasm]. Genes: peg.886 and peg.887. EC 2.3.1.0
- 13-methyl-tetra-decanoyl-ACP:malonyl-[acyl-carrier-protein] C-acyltransferase (decarboxylating) (rxn05404): 13-methyl-tetra-decanoyl-ACP + Malonyl-acyl-carrierprotein- => CO2 + ACP + 15-methyl-3-oxo-hexa-decanoyl-ACP [cytoplasm]. Genes: peg.886 and peg.887. EC 2.3.1.0
- 2-methylpropionyl-CoA:[acyl-carrier-protein] transferase (rxn05408): 2-methylpropanoyl-CoA + ACP <=> isobutyryl-ACP + CoA [cytoplasm]. Genes: peg.1147. EC 2.3.1.0
- 2-methylpropionyl-ACP:malonyl-[acyl-carrier-protein] C-acyltransferase (decarboxylating) (rxn05409): isobutyryl-ACP + Malonyl-acyl-carrierprotein- => 4-methyl-3-oxo-pentanoyl-ACP + CO2 + ACP [cytoplasm]. Genes: peg.886 and peg.887. EC 2.3.1.0
- 4-methyl-pentanoyl-ACP:malonyl-[acyl-carrier-protein] C-acyltransferase (decarboxylating) (rxn05413): Malonyl-acyl-carrierprotein- + 4-methyl-pentanoyl-ACP => 6-methyl-3-oxo-heptanoyl-ACP + CO2 + ACP [cytoplasm]. Genes: peg.886 and peg.887. EC 2.3.1.0
- 6-methyl-heptanoyl-ACP:malonyl-[acyl-carrier-protein] C-acyltransferase (decarboxylating) (rxn05417): Malonyl-acyl-carrierprotein- + 6-methyl-heptanoyl-ACP => 8-methyl-3-oxo-nonanoyl-ACP + CO2 + ACP [cytoplasm]. Genes: peg.886 and peg.887. EC 2.3.1.0
- 8-methyl-nonanoyl-ACP:malonyl-[acyl-carrier-protein] C-acyltransferase (decarboxylating) (rxn05421): Malonyl-acyl-carrierprotein- + 8-methyl-nonanoyl-ACP => CO2 + ACP + 10-methyl-3-oxo-undecanoyl-ACP [cytoplasm]. Genes: peg.886 and peg.887. EC 2.3.1.0
- 10-methyl-undecanoyl-ACP:malonyl-[acyl-carrier-protein] C-acyltransferase (decarboxylating) (rxn05425): Malonyl-acyl-carrierprotein- + 10-methyl-undecanoyl-ACP => CO2 + ACP + 12-methyl-3-oxo-tridecanoyl-ACP [cytoplasm]. Genes: peg.886 and peg.887. EC 2.3.1.0
- 12-methyl-tridecanoyl-ACP:malonyl-[acyl-carrier-protein] C-acyltransferase (decarboxylating) (rxn05429): 12-methyl-tridecanoyl-ACP + Malonyl-acyl-carrierprotein- => CO2 + ACP + 14-methyl-3-oxo-pentadecanoyl-ACP [cytoplasm]. Genes: peg.886 and peg.887. EC 2.3.1.0
- 12-methyl-tetra-decanoyl-ACP:[acyl-carrier-protein] transferase (rxn05451): CoA + 12-methyl-tetra-decanoyl-ACP <=> fa4coa + ACP [cytoplasm]. Genes: peg.1147. EC 2.3.1.0
- 14-methyl-hexa-decanoyl-ACP:[acyl-carrier-protein] transferase (rxn05452): CoA + 14-methyl-hexa-decanoyl-ACP <=> fa12coa + ACP [cytoplasm]. Genes: peg.1147. EC 2.3.1.0
- 13-methyl-tetra-decanoyl-ACP:[acyl-carrier-protein] transferase (rxn05453): CoA + 13-methyl-tetra-decanoyl-ACP <=> fa3coa + ACP [cytoplasm]. Genes: peg.1147. EC 2.3.1.0
- 15-methyl-hexa-decanoyl-ACP:[acyl-carrier-protein] transferase (rxn05454): CoA + 15-methyl-hexa-decanoyl-ACP <=> fa11coa + ACP [cytoplasm]. Genes: peg.1147. EC 2.3.1.0
- 12-methyl-tridecanoyl-ACP:[acyl-carrier-protein] transferase (rxn05455): CoA + 12-methyl-tridecanoyl-ACP <=> fa1coa + ACP [cytoplasm]. Genes: peg.1147. EC 2.3.1.0
- 14-methyl-pentadecanoyl-ACP:[acyl-carrier-protein] transferase (rxn05456): CoA + 14-methyl-pentadecanoyl-ACP <=> fa6coa + ACP [cytoplasm]. Genes: peg.1147. EC 2.3.1.0
- stearyl-ACP:[acyl-carrier-protein] transferase (rxn05459): octadecanoyl-CoA + ACP <=> CoA + Octodecanoyl-ACP [cytoplasm]. Genes: peg.1147. EC 2.3.1.3
- 3-Oxooctodecanoyl-ACP:malonyl-[acyl-carrier-protein] C-acyltransferase (decarboxylating) (rxn05460): palmitoyl-[acyl-carrier protein] + Malonyl-acyl-carrierprotein- => 3-Oxooctodecanoyl-ACP + CO2 + ACP [cytoplasm]. Genes: peg.886 and peg.887. EC 2.3.1.0
- (S)-2-methylbutanoyl-CoA:enzyme N6-(dihydrolipoyl)lysine S-(2-methylbutanoyl)transferase (rxn06335): CoA + [Dihydrolipoyllysine-residue (2-methylpropanoyl)transferase] S-(2-methylbutanoyl)dihydrolipoyllysine <=> (R)-dihydrolipoamide + (2S)-2-methylbutanoyl-CoA [cytoplasm]. Genes: peg.1518. EC 2.3.1.168
- 1-tetradecanoyl-sn-glycerol 3-phosphate O-acyltransferase (n-C12:0) (rxn08083): 1-dodecanoyl-sn-glycerol 3-phosphate + Dodecanoyl-ACP => ACP + 1,2-didodecanoyl-sn-glycerol 3-phosphate [cytoplasm]. Genes: peg.1672. EC 2.3.1.51
- 1-tetradec-7-enoyl-sn-glycerol 3-phosphate O-acyltransferase (n-C14:1) (rxn08085): (Z)-tetradec-7-enoyl-[acyl-carrier protein] + 1-(7Z-tetradecenoyl)-sn-glycero-3-phosphate(2-) => ACP + 1,2-ditetradec-7-enoyl-sn-glycerol 3-phosphate [cytoplasm]. Genes: peg.1672. EC 2.3.1.51
- 1-hexadecanoyl-sn-glycerol 3-phosphate O-acyltransferase (n-C16:0) (rxn08086): O-(S-hexadecanoylpantetheine-4'-phosphoryl)-L-serine residue + 1-hexadecanoyl-sn-glycerol 3-phosphate => 1,2-dihexadecanoyl-sn-glycerol 3-phosphate + ACP [cytoplasm]. Genes: peg.1672. EC 2.3.1.51
- 1-hexadec-7-enoyl-sn-glycerol 3-phosphate O-acyltransferase (n-C16:1) (rxn08087): Hexadecenoyl-ACP + 1-hexadec-9-enoyl-sn-glycerol 3-phosphate => ACP + 1,2-dihexadec-9-enoyl-sn-glycerol 3-phosphate [cytoplasm]. Genes: peg.1672. EC 2.3.1.51
- 1-octadecanoyl-sn-glycerol 3-phosphate O-acyltransferase (n-C18:0) (rxn08088): Octadecanoyl-ACP + 1-octadecanoyl-sn-glycero-3-phosphate => 1,2-dioctadecanoyl-sn-glycerol 3-phosphate + ACP [cytoplasm]. Genes: peg.1672. EC 2.3.1.51
- 1-octadec-7-enoyl-sn-glycerol 3-phosphate O-acyltransferase (n-C18:1) (rxn08089): Oleoyl-[acyl-carrier protein] + 1-octadec-11-enoyl-sn-glycerol 3-phosphate => ACP + 1,2-dioctadec-11-enoyl-sn-glycerol 3-phosphate [cytoplasm]. Genes: peg.1672. EC 2.3.1.51
- glycerol-3-phosphate acyltransferase (C12:0) (rxn08546): sn-glycerol 3-phosphate + Dodecanoyl-ACP => 1-dodecanoyl-sn-glycerol 3-phosphate + ACP [cytoplasm]. Genes: peg.1146 and peg.1290. EC 2.3.1.15
- glycerol-3-phosphate acyltransferase (C14:1) (rxn08548): sn-glycerol 3-phosphate + (Z)-tetradec-7-enoyl-[acyl-carrier protein] => ACP + 1-(7Z-tetradecenoyl)-sn-glycero-3-phosphate(2-) [cytoplasm]. Genes: peg.1146 and peg.1290. EC 2.3.1.15
- glycerol-3-phosphate acyltransferase (C16:0) (rxn08549): sn-glycerol 3-phosphate + O-(S-hexadecanoylpantetheine-4'-phosphoryl)-L-serine residue => 1-hexadecanoyl-sn-glycerol 3-phosphate + ACP [cytoplasm]. Genes: peg.1146 and peg.1290. EC 2.3.1.15
- glycerol-3-phosphate acyltransferase (C16:1) (rxn08550): sn-glycerol 3-phosphate + Hexadecenoyl-ACP => ACP + 1-hexadec-9-enoyl-sn-glycerol 3-phosphate [cytoplasm]. Genes: peg.1146 and peg.1290. EC 2.3.1.15
- glycerol-3-phosphate acyltransferase (C18:0) (rxn08551): sn-glycerol 3-phosphate + Octadecanoyl-ACP => 1-octadecanoyl-sn-glycero-3-phosphate + ACP [cytoplasm]. Genes: peg.1146 and peg.1290. EC 2.3.1.15
- glycerol-3-phosphate acyltransferase (C18:1) (rxn08552): sn-glycerol 3-phosphate + Oleoyl-[acyl-carrier protein] => 1-octadec-11-enoyl-sn-glycerol 3-phosphate + ACP [cytoplasm]. Genes: peg.1146 and peg.1290. EC 2.3.1.15
- isoheptadecanoyl-glycerol-3-phosphate O-acyltransferase (rxn10205): sn-glycerol 3-phosphate + fa11coa => CoA + 1-isoheptadecanoyl-sn-glycerol 3-phosphate [cytoplasm]. Genes: peg.1146 and peg.1290. EC 2.3.1.15
- anteisoheptadecanoyl-glycerol-3-phosphate O-acyltransferase (rxn10206): sn-glycerol 3-phosphate + fa12coa => CoA + 1-anteisoheptadecanoyl-sn-glycerol 3-phosphate [cytoplasm]. Genes: peg.1146 and peg.1290. EC 2.3.1.15
- isotetradecanoyl-glycerol-3-phosphate O-acyltransferase (rxn10207): sn-glycerol 3-phosphate + fa1coa => CoA + 1-isotetradecanoyl-sn-glycerol 3-phosphate [cytoplasm]. Genes: peg.1146 and peg.1290. EC 2.3.1.15
- isopentadecanoyl-glycerol-3-phosphate O-acyltransferase (rxn10208): sn-glycerol 3-phosphate + fa3coa => CoA + 1-isopentadecanoyl-sn-glycerol 3-phosphate [cytoplasm]. Genes: peg.1146 and peg.1290. EC 2.3.1.15
- anteisopentadecanoyl-glycerol-3-phosphate O-acyltransferase (rxn10209): sn-glycerol 3-phosphate + fa4coa => CoA + 1-anteisopentadecanoyl-sn-glycerol 3-phosphate [cytoplasm]. Genes: peg.1146 and peg.1290. EC 2.3.1.15
- isohexadecanoyl-glycerol-3-phosphate O-acyltransferase (rxn10210): sn-glycerol 3-phosphate + fa6coa => CoA + 1-isohexadecanoyl-sn-glycerol 3-phosphate [cytoplasm]. Genes: peg.1146 and peg.1290. EC 2.3.1.15
- palmitoyl-1-acylglycerol-3-phosphate O-acyltransferase (rxn10211): hexadecanoyl-CoA + 1-hexadecanoyl-sn-glycerol 3-phosphate => CoA + 1,2-dihexadecanoyl-sn-glycerol 3-phosphate [cytoplasm]. Genes: peg.1672. EC 2.3.1.51
- stearoyl-1-acylglycerol-3-phosphate O-acyltransferase (rxn10213): octadecanoyl-CoA + 1-octadecanoyl-sn-glycero-3-phosphate => CoA + 1,2-dioctadecanoyl-sn-glycerol 3-phosphate [cytoplasm]. Genes: peg.1672. EC 2.3.1.51
- isoheptadecanoyl-1-acylglycerol-3-phosphate O-acyltransferase (rxn10214): fa11coa + 1-isoheptadecanoyl-sn-glycerol 3-phosphate => CoA + 1,2-diisoheptadecanoyl-sn-glycerol 3-phosphate [cytoplasm]. Genes: peg.1672. EC 2.3.1.51
- anteisoheptadecanoyl-1-acylglycerol-3-phosphate O-acyltransferase (rxn10215): fa12coa + 1-anteisoheptadecanoyl-sn-glycerol 3-phosphate => CoA + 1,2-dianteisoheptadecanoyl-sn-glycerol 3-phosphate [cytoplasm]. Genes: peg.1672. EC 2.3.1.51
- isotetradecanoyl-1-acylglycerol-3-phosphate O-acyltransferase (rxn10216): fa1coa + 1-isotetradecanoyl-sn-glycerol 3-phosphate => CoA + 1,2-diisotetradecanoyl-sn-glycerol 3-phosphate [cytoplasm]. Genes: peg.1672. EC 2.3.1.51
- isopentadecanoyl-1-acylglycerol-3-phosphate O-acyltransferase (rxn10217): fa3coa + 1-isopentadecanoyl-sn-glycerol 3-phosphate => CoA + 1,2-diisopentadecanoyl-sn-glycerol 3-phosphate [cytoplasm]. Genes: peg.1672. EC 2.3.1.51
- anteisopentadecanoyl-1-acylglycerol-3-phosphate O-acyltransferase (rxn10218): fa4coa + 1-anteisopentadecanoyl-sn-glycerol 3-phosphate => CoA + 1,2-dianteisopentadecanoyl-sn-glycerol 3-phosphate [cytoplasm]. Genes: peg.1672. EC 2.3.1.51
- isohexadecanoyl-1-acylglycerol-3-phosphate O-acyltransferase (rxn10219): fa6coa + 1-isohexadecanoyl-sn-glycerol 3-phosphate => CoA + 1,2-diisohexadecanoyl-sn-glycerol 3-phosphate [cytoplasm]. Genes: peg.1672. EC 2.3.1.51
- acetyl-CoA:acetoacetyl-CoA C-acetyltransferase (thioester-hydrolysing, carboxymethyl-forming) (rxn01454): acetoacetyl-CoA + acetyl-CoA + H2O => (3S)-3-hydroxy-3-methylglutaryl-CoA + CoA + H(+) [cytoplasm]. Genes: peg.2708. EC 2.3.3.10
- Acetyl-CoA:L-homoserine O-acetyltransferase (rxn01303): acetyl-CoA + L-homoserine => CoA + O-acetyl-L-homoserine [cytoplasm]. Genes: peg.45. EC 2.3.1.31
- Acyl-[acyl-carrier-protein]:malonyl-[acyl-carrier-protein] C-acyltransferase (decarboxylating) (rxn05347): Acetyl-ACP + Malonyl-acyl-carrierprotein- => CO2 + acetoacetyl-[acp] + ACP [cytoplasm]. Genes: peg.886 and peg.887. EC 2.3.1.179, 2.3.1.180, 2.3.1.41, 2.3.1.85
- Malonyl-CoA:[acyl-carrier-protein] S-malonyltransferase (rxn05465): malonyl-CoA + ACP <=> CoA + Malonyl-acyl-carrierprotein- [cytoplasm]. Genes: peg.1147. EC 2.3.1.39, 2.3.1.85, 2.3.1.86
- dodecanoyl-[acyl-carrier-protein]:malonyl-[acyl-carrier-protein] C-acyltransferase (decarboxylating) (rxn05345): Dodecanoyl-ACP + Malonyl-acyl-carrierprotein- => CO2 + 3-oxotetradecanoyl-acp + ACP [cytoplasm]. Genes: peg.886 and peg.887. EC 2.3.1.179, 2.3.1.180, 2.3.1.41, 2.3.1.85
- butyryl-[acyl-carrier protein]:malonyl-[acyl-carrier-protein] C-acyltransferase (decarboxylating) (rxn05346): Butyryl-ACP + Malonyl-acyl-carrierprotein- => CO2 + 3-Oxohexanoyl-[acp] + ACP [cytoplasm]. Genes: peg.886 and peg.887. EC 2.3.1.179, 2.3.1.180, 2.3.1.41, 2.3.1.85
- hexanoyl-[acyl-carrier protein]:malonyl-[acyl-carrier-protein] C-acyltransferase (decarboxylating) (rxn05350): Hexanoyl-ACP + Malonyl-acyl-carrierprotein- => CO2 + 3-oxooctanoyl-acp + ACP [cytoplasm]. Genes: peg.886 and peg.887. EC 2.3.1.179, 2.3.1.180, 2.3.1.41, 2.3.1.85
- Octanoyl-[acyl-carrier protein]:malonyl-[acyl-carrier-protein] C-acyltransferase (decarboxylating) (rxn05343): Octanoyl-ACP + Malonyl-acyl-carrierprotein- => CO2 + 3-oxodecanoyl-acp + ACP [cytoplasm]. Genes: peg.886 and peg.887. EC 2.3.1.179, 2.3.1.180, 2.3.1.41, 2.3.1.85
- Decanoyl-[acyl-carrier protein]:malonyl-[acyl-carrier-protein] C-acyltransferase (decarboxylating) (rxn05348): Decanoyl-ACP + Malonyl-acyl-carrierprotein- => CO2 + 3-oxododecanoyl-acp + ACP [cytoplasm]. Genes: peg.886 and peg.887. EC 2.3.1.179, 2.3.1.180, 2.3.1.41, 2.3.1.85
- Tetradecanoyl-[acyl-carrier protein]:malonyl-[acyl-carrier-protein] C-acyltransferase (decarboxylating) (rxn05344): myristoyl-[acyl-carrier protein] + Malonyl-acyl-carrierprotein- => CO2 + 3-oxohexadecanoyl-acp + ACP [cytoplasm]. Genes: peg.886 and peg.887. EC 2.3.1.179, 2.3.1.180, 2.3.1.41, 2.3.1.85
- glycerol-3-phosphate acyltransferase (C14:0) (rxn08547): sn-glycerol 3-phosphate + myristoyl-[acyl-carrier protein] => 1-tetradecanoyl-sn-glycerol 3-phosphate + ACP [cytoplasm]. Genes: peg.1146 and peg.1290. EC 2.3.1.15
- myristoyl-1-acylglycerol-3-phosphate O-acyltransferase (rxn10212): tetradecanoyl-CoA + 1-tetradecanoyl-sn-glycerol 3-phosphate => CoA + 1,2-ditetradecanoyl-sn-glycerol 3-phosphate [cytoplasm]. Genes: peg.1672. EC 2.3.1.51
- 1-tetradecanoyl-sn-glycerol 3-phosphate O-acyltransferase (n-C14:0) (rxn08084): 1-tetradecanoyl-sn-glycerol 3-phosphate + myristoyl-[acyl-carrier protein] => 1,2-ditetradecanoyl-sn-glycerol 3-phosphate + ACP [cytoplasm]. Genes: peg.1672. EC 2.3.1.51
- glycerol-3-phosphate: acyl-coa acyltransferase (16:0) (rxn10202): hexadecanoyl-CoA + sn-glycerol 3-phosphate => CoA + 1-hexadecanoyl-sn-glycerol 3-phosphate [cytoplasm]. Genes: peg.1146 and peg.1290. EC 2.3.1.15
- (3R)-3-Hydroxybutanoyl-[acyl-carrier-protein] hydro-lyase (rxn05333): (R)-3-Hydroxydecanoyl-[acyl-carrier protein] <=> trans-Dec-2-enoyl-[acp] + H2O [cytoplasm]. Genes: peg.2207. EC 2.3.1.85, 2.3.1.86
- (3R)-3-Hydroxybutanoyl-[acyl-carrier-protein] hydro-lyase (rxn05331): trans-Dodec-2-enoyl-[acp] + H2O <=> D-3-Hydroxydodecanoyl-[acp] [cytoplasm]. Genes: peg.2207. EC 2.3.1.85, 2.3.1.86, 4.2.1.59
- (3R)-3-Hydroxypalmitoyl-[acyl-carrier-protein] hydro-lyase (rxn05335): (3R)-3-Hydroxytetradecanoyl-[acyl-carrier protein] <=> (2E)-Tetradecenoyl-[acp] + H2O [cytoplasm]. Genes: peg.2207. EC 2.3.1.85, 2.3.1.86, 4.2.1.59
- (3R)-3-Hydroxypalmitoyl-[acyl-carrier-protein] hydro-lyase (rxn05332): trans-Hexadec-2-enoyl-[acp] + H2O <=> (3R)-3-Hydroxypalmitoyl-[acyl-carrier protein] [cytoplasm]. Genes: peg.2207. EC 2.3.1.85, 2.3.1.86, 4.2.1.59
- (3R)-3-Hydroxybutanoyl-[acyl-carrier-protein] hydro-lyase (rxn05329): trans-but-2-enoyl-[acp] + H2O <=> (3R)-3-Hydroxybutanoyl-[acyl-carrier protein] [cytoplasm]. Genes: peg.2207. EC 2.3.1.85, 2.3.1.86, 4.2.1.59
- (3R)-3-Hydroxybutanoyl-[acyl-carrier-protein] hydro-lyase (rxn05330): (2E)-Hexenoyl-[acp] + H2O <=> D-3-Hydroxyhexanoyl-[acp] [cytoplasm]. Genes: peg.2207. EC 2.3.1.85, 2.3.1.86, 4.2.1.59
- (3R)-3-Hydroxybutanoyl-[acyl-carrier-protein] hydro-lyase (rxn05334): (3R)-3-Hydroxyoctanoyl-[acyl-carrier protein] <=> (2E)-Octenoyl-[acp] + H2O [cytoplasm]. Genes: peg.2207. EC 2.3.1.85, 2.3.1.86, 4.2.1.59
- (3R)-3-Hydroxydecanoyl-[acyl-carrier-protein]:NADP+ oxidoreductase (rxn05338): NADP(+) + (R)-3-Hydroxydecanoyl-[acyl-carrier protein] <=> NADPH + 3-oxodecanoyl-acp [cytoplasm]. Genes: peg.1164. EC 2.3.1.85, 2.3.1.86, 1.1.1.100
- (3R)-3-Hydroxydodecanoyl-[acyl-carrier-protein]:NADP+ oxidoreductase (rxn05340): NADP(+) + D-3-Hydroxydodecanoyl-[acp] <=> NADPH + 3-oxododecanoyl-acp [cytoplasm]. Genes: peg.1164. EC 2.3.1.85, 2.3.1.86, 1.1.1.100
- (3R)-3-Hydroxytetradecanoyl-[acyl-carrier-protein]:NADP+ oxidoreductase (rxn05342): NADP(+) + (3R)-3-Hydroxytetradecanoyl-[acyl-carrier protein] <=> NADPH + 3-oxotetradecanoyl-acp [cytoplasm]. Genes: peg.1164. EC 2.3.1.85, 2.3.1.86, 1.1.1.100
- (3R)-3-Hydroxypalmitoyl-[acyl-carrier-protein]:NADP+ oxidoreductase (rxn05336): NADP(+) + (3R)-3-Hydroxypalmitoyl-[acyl-carrier protein] <=> NADPH + 3-oxohexadecanoyl-acp [cytoplasm]. Genes: peg.1164. EC 2.3.1.85, 2.3.1.86, 1.1.1.100
- (3R)-3-Hydroxybutanoyl-[acyl-carrier protein]:NADP+ oxidoreductase (rxn05339): NADP(+) + (3R)-3-Hydroxybutanoyl-[acyl-carrier protein] <=> NADPH + acetoacetyl-[acp] [cytoplasm]. Genes: peg.1164. EC 2.3.1.85, 2.3.1.86, 1.1.1.100
- (3R)-3-Hydroxyhexanoyl-[acyl-carrier-protein]:NADP+ oxidoreductase (rxn05337): NADP(+) + D-3-Hydroxyhexanoyl-[acp] <=> NADPH + 3-Oxohexanoyl-[acp] [cytoplasm]. Genes: peg.1164. EC 2.3.1.85, 2.3.1.86, 1.1.1.100
- (3R)-3-Hydroxyoctanoyl-[acyl-carrier-protein]:NADP+ oxidoreductase (rxn05341): NADP(+) + (3R)-3-Hydroxyoctanoyl-[acyl-carrier protein] <=> NADPH + 3-oxooctanoyl-acp [cytoplasm]. Genes: peg.1164. EC 2.3.1.85, 2.3.1.86, 1.1.1.100
- butanoyl-CoA:acetyl-CoA C-butanoyltransferase (rxn00874): acetyl-CoA + butanoyl-CoA <=> 3-oxohexanoyl-CoA + CoA [cytoplasm]. Genes: peg.205 or peg.544 or peg.340. EC 2.3.1.16, 2.3.1.9
- acetyl-CoA:[acyl-carrier-protein] S-acetyltransferase (rxn05349): acetyl-CoA + ACP <=> CoA + Acetyl-ACP [cytoplasm]. Genes: peg.886 and peg.887. EC 2.3.1.179, 2.3.1.180, 2.3.1.38, 2.3.1.85
- succinyl-CoA:enzyme N6-(dihydrolipoyl)lysine S-succinyltransferase (rxn01872): succinyl-CoA + (R)-dihydrolipoamide <=> CoA + S-succinyl-dihydrolipoamide [cytoplasm]. Genes: peg.1335. EC 2.3.1.61
- 2-methylpropanoyl-CoA:enzyme N6-(dihydrolipoyl)lysine S-(2-methylpropanoyl)transferase (rxn01925): 2-methylpropanoyl-CoA + (R)-dihydrolipoamide <=> CoA + S-(2-methylpropanoyl)-dihydrolipoamide [cytoplasm]. Genes: peg.1518. EC 2.3.1.168
- 3-methylbutanoyl-CoA:enzyme N6-(dihydrolipoyl)lysine S-(3-methylbutanoyl)transferase (rxn06586): 3-methylbutanoyl-CoA + (R)-dihydrolipoamide <=> CoA + [Dihydrolipoyllysine-residue (2-methylpropanoyl)transferase] S-(3-methylbutanoyl)dihydrolipoyllysine [cytoplasm]. Genes: peg.1518. EC 2.3.1.168
- Acetyl-CoA:D-glucosamine-1-phosphate N-acetyltransferase (rxn03638): acetyl-CoA + alpha-D-glucosamine 1-phosphate => CoA + N-acetyl-D-mannosamine 1-phosphate + H(+) [cytoplasm]. Genes: peg.370. EC 2.3.1.157
- Acetyl-CoA:glycine C-acetyltransferase (rxn00274): acetyl-CoA + glycine <=> (2S)-2-amino-3-oxobutanoate + CoA [cytoplasm]. Genes: peg.518. EC 2.3.1.29
- acetyl-CoA:3-methyl-2-oxobutanoate C-acetyltransferase (thioester-hydrolysing, carboxymethyl-forming) (rxn00902): acetyl-CoA + 3-methyl-2-oxobutanoate + H2O => CoA + H(+) + (2S)-2-isopropylmalate [cytoplasm]. Genes: peg.2159. EC 2.3.3.13
- propanoyl-CoA:formate C-propanoyltransferase (rxn04794): propanoyl-CoA + formate <=> CoA + 2-oxobutanoate [cytoplasm]. Genes: peg.197. EC 2.3.1.54
- propanoyl-CoA:phosphate propanoyltransferase (rxn00670): propanoyl-CoA + phosphate <=> CoA + propanoyl phosphate [cytoplasm]. Genes: peg.555. EC 2.3.1.8, 2.3.1.222
- Acetyl-CoA:formate C-acetyltransferase (rxn00157): acetyl-CoA + formate <=> CoA + pyruvate [cytoplasm]. Genes: peg.197 and peg.198. EC 2.3.1.54
- acetyl-CoA:phosphate acetyltransferase (rxn00173): acetyl-CoA + phosphate <=> CoA + acetyl phosphate [cytoplasm]. Genes: peg.555. EC 2.3.1.8
- acetyl-CoA:L-serine O-acetyltransferase (rxn00423): acetyl-CoA + L-serine => CoA + O-acetyl-L-serine [cytoplasm]. Genes: peg.497. EC 2.3.1.30
- acetyl-CoA:enzyme N6-(dihydrolipoyl)lysine S-acetyltransferase (rxn01871): acetyl-CoA + (R)-dihydrolipoamide <=> CoA + (R)-S(6)-acetyldihydrolipoamide [cytoplasm]. Genes: peg.1000. EC 2.3.1.12
- Decanoyl-CoA:acetyl-CoA C-acyltransferase (rxn03243): decanoyl-CoA + acetyl-CoA <=> CoA + 3-oxododecanoyl-CoA [cytoplasm]. Genes: peg.205 or peg.544 or peg.340. EC 2.3.1.16
- Acetyl-CoA:acetyl-CoA C-acetyltransferase (rxn00178): acetoacetyl-CoA + CoA <=> 2 acetyl-CoA [cytoplasm]. Genes: peg.205 or peg.544 or peg.340. EC 2.3.1.9, 2.3.1.16
- acetyl-CoA:propanoyl-CoA 2-C-acetyltransferase (rxn00676): acetyl-CoA + propanoyl-CoA <=> 2-methyl-3-oxobutanoyl-CoA + CoA [cytoplasm]. Genes: peg.205 or peg.544 or peg.340. EC 2.3.1.9, 2.3.1.16
- Hexanoyl-CoA:acetyl-CoA C-acyltransferase (rxn03248): 3-oxooctanoyl-CoA + CoA <=> hexanoyl-CoA + acetyl-CoA [cytoplasm]. Genes: peg.205 or peg.544 or peg.340. EC 2.3.1.16, 2.3.1.9
- Octanoyl-CoA:acetyl-CoA C-acyltransferase (rxn02680): octanoyl-CoA + acetyl-CoA <=> 3-oxodecanoyl-CoA + CoA [cytoplasm]. Genes: peg.205 or peg.544 or peg.340. EC 2.3.1.16
- Lauroyl-CoA:acetyl-CoA C-acyltransferase (rxn06510): dodecanoyl-CoA + acetyl-CoA <=> 3-oxotetradecanoyl-CoA + CoA [cytoplasm]. Genes: peg.205 or peg.544 or peg.340. EC 2.3.1.16
- myristoyl-CoA:acetylCoA C-myristoyltransferase (rxn02804): acetyl-CoA + tetradecanoyl-CoA <=> 3-oxohexadecanoyl-CoA + CoA [cytoplasm]. Genes: peg.205 or peg.544 or peg.340. EC 2.3.1.16, 2.3.1.155, 2.3.1.9
- Acetyl-CoA:L-2,3,4,5-tetrahydrodipicolinate N2-acetyltransferase (rxn03030): acetyl-CoA + (S)-2,3,4,5-tetrahydrodipicolinate + H2O <=> CoA + L-2-acetamido-6-oxoheptanedioate [cytoplasm]. Genes: peg.1317. EC 2.3.1.89
- acetyl-CoA:oxaloacetate C-acetyltransferase (thioester-hydrolysing) (rxn00256): acetyl-CoA + oxaloacetate + H2O => citrate + CoA + H(+) [cytoplasm]. Genes: peg.1636. EC 2.3.3.16, 2.3.3.1
- N2-Acetyl-L-ornithine:L-glutamate N-acetyltransferase (rxn01636): N-acetyl-L-glutamate + L-ornithine <=> L-glutamate + N(2)-acetyl-L-ornithine [cytoplasm]. Genes: peg.182. EC 2.3.1.35
- Acetyl-CoA:maltose O-acetyltransferase (rxn01133): acetyl-CoA + D-maltose => CoA + Acetyl-maltose [cytoplasm]. Genes: peg.2718. EC 2.3.1.79
- acetyl-CoA:L-glutamate N-acetyltransferase (rxn00192): acetyl-CoA + L-glutamate => CoA + N-acetyl-L-glutamate + H(+) [cytoplasm]. Genes: peg.182. EC 2.3.1.1
- 6-Carboxyhexanoyl-CoA:L-alanine C-carboxyhexanoyltransferase (decarboxylating) (rxn02297): L-alanine + H(+) + 6-carboxyhexanoyl-CoA => CoA + CO2 + (8S)-8-amino-7-oxononanoate [cytoplasm]. Genes: peg.2567. EC 2.3.1.47
